D-Allulose Degradation (SMP0407184, PW419072)

Organism: Serratia marcescens subsp. marcescens Db11
Category: Metabolite Pathway / Metabolic
Propagated by homology from SMP0000845

Compounds and other labels in the diagram
aldehydo-D-allose 6-phosphate; D-allopyranose; D-allulose 6-phosphate; D-Ribose; Protein; β-D-fructofuranose 6-phosphate

Summary
D-allose can be used as source of carbon for E.coli. D-allose is imported into E.coli by D-allose ABC transporter without phosphorylation. Allose-6-phosphate isomerase and allulose-6-phosphate 3-epimerase catalyze the remaining reactions resulting in D-allulose 6 phosphate and Beta-D-fructofuranose 6-phosphate respectively. Once Beta D fructofuranose 6-phosphate is synthesized, it can be used in the glycolysis and pyruvatedehydrogenase pathway.